Organism: Zea mays HP301
Source: MaizeGDB_E2P2_HP301 E2P2 pathway table (computationally predicted pathway/genome database)

Steps:
1. ammonium + L-glutamate + ATP => H+ + L-glutamine + ADP + phosphate (EC 6.3.1.2)
   enzyme: glutamine synthetase, encoded by Zm00027ab009520, Zm00027ab047080, Zm00027ab055430, Zm00027ab193340, Zm00027ab258330, Zm00027ab405000, Zm00027ab439140
2. 2-oxoglutarate + L-glutamine + 2 reduced ferredoxin [iron-sulfur] cluster + 2 H+ => 2 L-glutamate + 2 oxidized ferredoxin [iron-sulfur] cluster (EC 1.4.7.1)
   enzyme: glutamate synthase (ferredoxin), encoded by Zm00027ab334550

Genes (8): Zm00027ab009520, Zm00027ab047080, Zm00027ab055430, Zm00027ab193340, Zm00027ab258330, Zm00027ab405000, Zm00027ab439140, Zm00027ab334550

Pathway name: ammonia assimilation cycle II

Identifier: PWY-6964
Synonyms: GS/GOGAT pathway
Pathway class: Ammonia Assimilation
Evidence in the reference record: computational

Summary (from the reference record of this pathway):
The primary nitrogen assimilation routes in photosynthetic eukaryotes and prokaryotes are nitrogen fixation, nitrate assimilation, and ammonia assimilation. Ammonia is liberated by photorespiration, protein and amino acid metabolism, and the breakdown of nitrogen transport compounds. The rate of ammonia generation during photorespiration is about 10 times the rate of nitrate assimilation. The ammonia released from photorespiration is immediately re-assimilated via the ammonia assimilation cycle. The net result of this cycle is the conversion of one molecule of ammonia to one molecule of glutamate at the expense of one ATP molecule. The pathway includes two steps catalyzed by glutamine synthetase (GS) and glutamate synthase (also known as glutamine oxoglutarate aminotansferase or GOGAT), and thus is often referred to as the GS/GOGAT pathway. Two types of GOGAT are known in photosynthetic organisms - NADH-dependent, and ferredoxin-dependent. NADH-GOGAT is found in the nucleus of vascular plants, fungi, and diatoms (see ammonia assimilation cycle I). The ferredoxin-dependent enzyme is only found in Cyanobacteria and photosynthetic eukaryotes (this pathway). An NADPH-dependent version of GOGAT is found in non-photosynthetic bacteria and archaea (see ammonia assimilation cycle III).
